One subsystem of EMBL GEMs Denitrovibrio acetiphilus DSM 12809, a genome-scale metabolic model of Denitrovibrio acetiphilus DSM 12809: 11 reactions and 15 genes.
The model file names no subsystems; reactions are grouped by the subsystem or pathway that their identifiers have in BiGG, VMH, KEGG or MetaCyc, so a group may be only a fragment of its pathway.

- 2 Fe3+ [extracellular space] + Ubiquinol [cytosol] → 2 Fe2+ [extracellular space] + 2 H+ [extracellular space] + Ubiquinone [cytosol]. Quinon:iron(III) oxidoreductase, no gene assigned.
- 2 Flavodoxin reduced + H+ + NADH + 2 NADP+ ⇌ 2 Flavodoxin semi oxidized + NAD+ + 2 NADPH in the cytosol. Flavodoxin : nadp reductase, encoded by WP_013011754.1 and WP_013011755.1.
- H+ + NADH + 2 NADP+ + Ferredoxin (reduced form 4:2) → NAD+ + 2 NADPH + Ferredoxin (oxidized form 4:2) in the cytosol. Ferredoxin : nadp reductase, encoded by WP_013011754.1 and WP_013011755.1.
- FADH2 + 2 NAD+ + Ferredoxin (reduced form 4:2) ⇌ FAD + 2 NADH + Ferredoxin (oxidized form 4:2) in the cytosol. NAD:FAD oxidoreductase, encoded by WP_013009480.1 and WP_013009481.1.
- 4 H+ [cytosol] + 0.5 O2 [cytosol] + 2 Ferrocytochrome C [cytosol] → H2O [cytosol] + 2 H+ [periplasm] + 2 Ferricytochrome c [cytosol]. Cytochrome-c oxidase (2 protons translocated) periplasm (EC 1.9.3.1), encoded by WP_013010312.1 and WP_013010313.1 and WP_013010314.1 and WP_013010315.1.
- Ferrocytochrome c C42H53FeN8O6S2 + Ferricytochrome c ⇌ Ferricytochrome b + Ferrocytochrome C in the cytosol. Cytochrome b Cytochrome c electron transfer, encoded by WP_013011270.1.
- Menaquinol 8 [cytosol] + 2 Ferricytochrome b [cytosol] → Menaquinone 8 [cytosol] + 2 H+ [periplasm] + 2 Ferrocytochrome c C42H53FeN8O6S2 [cytosol]. Cytochrome b Menaquinone oxidoreductase, no gene assigned.
- FADH2 + Menaquinone 8 → FAD + Menaquinol 8 in the cytosol. Menaquinone:FAD oxidoreductase, encoded by WP_013009479.1 and WP_013009480.1 and WP_013009481.1.
- 2 H+ [cytosol] + H2 [cytosol] + Menaquinone 8 [cytosol] → Menaquinol 8 [cytosol] + 2 H+ [extracellular space]. Hydrogenase (menaquinone8: 2 protons), encoded by WP_013010514.1 and WP_013010517.1.
- NADH + 2 Rubredoxin oxidized → H+ + NAD+ + 2 Rubredoxin reduced in the cytosol. Rubredoxin oxidoreductase, encoded by (WP_013010146.1 and WP_013010221.1) or (WP_013010146.1 and WP_013011138.1).
- 4 H+ + O2 + 4 Rubredoxin reduced → 2 H2O + 4 Rubredoxin oxidized in the cytosol. Rubredoxin oxygen reductase, no gene assigned.

Subsystem: Energy Metabolism